# Carbon fixation in photosynthetic organisms - Acinetobacter defluvii
KEGG pathway adv00710
Organism: Acinetobacter defluvii (Prokaryotes > Bacteria > other Gammaproteobacteria > Acinetobacter)
Genes are placed on KEGG's reference pathway by orthology. The organism may not use every step.
Class: Metabolism > Energy metabolism

CAM (Crassulacean acid metabolism), dark (module M00168, complete in this genome):
Step 1: Phosphoenolpyruvate + CO2 => Oxaloacetate. Orthophosphate + Oxaloacetate <=> H2O + Phosphoenolpyruvate + CO2 (R00345, EC 4.1.1.31). Catalysed by phosphoenolpyruvate carboxylase: DJ533_18325.
Step 2: Oxaloacetate => (S)-Malate. (S)-Malate + NAD+ <=> Oxaloacetate + NADH + H+ (R00342, EC 1.1.1.37). Catalysed by malate dehydrogenase: DJ533_05255.

Reductive pentose phosphate cycle (Calvin cycle) (module M00165, partly present):
Step 1: CO2 + D-Ribulose 1,5-bisphosphate => 3-Phospho-D-glycerate. Reaction R00024. No gene is listed for this step.
Step 2: 3-Phospho-D-glycerate => 3-Phospho-D-glyceroyl phosphate. ATP + 3-Phospho-D-glycerate <=> ADP + 3-Phospho-D-glyceroyl phosphate (R01512, EC 2.7.2.3). Catalysed by phosphoglycerate kinase: DJ533_11230.
Step 3: 3-Phospho-D-glyceroyl phosphate => D-Glyceraldehyde 3-phosphate. D-Glyceraldehyde 3-phosphate + Orthophosphate + NAD+ <=> 3-Phospho-D-glyceroyl phosphate + NADH + H+ (R01061, EC 1.2.1.12). Catalysed by glyceraldehyde 3-phosphate dehydrogenase (phosphorylating): DJ533_07885, DJ533_07985.
Step 4: D-Glyceraldehyde 3-phosphate <=> Glycerone phosphate (R01015, EC 5.3.1.1). Catalysed by triosephosphate isomerase (TIM): DJ533_17420.
Step 5: D-Glyceraldehyde 3-phosphate + Glycerone phosphate => D-Fructose 1,6-bisphosphate. D-Fructose 1,6-bisphosphate <=> Glycerone phosphate + D-Glyceraldehyde 3-phosphate (R01068, EC 4.1.2.13). Catalysed by fructose-bisphosphate aldolase, class II: DJ533_11215.
Step 6: D-Fructose 1,6-bisphosphate => D-Fructose 6-phosphate. D-Fructose 1,6-bisphosphate + H2O <=> D-Fructose 6-phosphate + Orthophosphate (R00762, EC 3.1.3.11). Catalysed by fructose-1,6-bisphosphatase I: DJ533_06900.
Step 7: D-Fructose 6-phosphate + D-Glyceraldehyde 3-phosphate <=> D-Erythrose 4-phosphate + D-Xylulose 5-phosphate (R01067, EC 2.2.1.1). Catalysed by transketolase: tkt (DJ533_10400).
Step 8: D-Erythrose 4-phosphate + Glycerone phosphate => Sedoheptulose 1,7-bisphosphate. Sedoheptulose 1,7-bisphosphate <=> Glycerone phosphate + D-Erythrose 4-phosphate (R01829, EC 4.1.2.13). Catalysed by fructose-bisphosphate aldolase, class II: DJ533_11215.
Step 9: From the product of step 7: D-Erythrose 4-phosphate + D-Fructose 6-phosphate => Sedoheptulose 7-phosphate + D-Glyceraldehyde 3-phosphate. Sedoheptulose 7-phosphate + D-Glyceraldehyde 3-phosphate <=> D-Erythrose 4-phosphate + D-Fructose 6-phosphate (R08575, EC 2.2.1.2). Catalysed by transaldolase: tal (DJ533_08450).
Step 10: From the product of step 8: Sedoheptulose 1,7-bisphosphate => Sedoheptulose 7-phosphate. Reaction R01845. No gene is listed for this step.
Step 11: Sedoheptulose 7-phosphate + D-Glyceraldehyde 3-phosphate <=> D-Ribose 5-phosphate + D-Xylulose 5-phosphate (R01641, EC 2.2.1.1). Catalysed by transketolase: tkt.
Step 12: D-Ribose 5-phosphate <=> D-Ribulose 5-phosphate (R01056, EC 5.3.1.6). Catalysed by ribose 5-phosphate isomerase A: rpiA (DJ533_08885).
Step 13: From the product of step 11: D-Xylulose 5-phosphate => D-Ribulose 5-phosphate. D-Ribulose 5-phosphate <=> D-Xylulose 5-phosphate (R01529, EC 5.1.3.1). Catalysed by ribulose-phosphate 3-epimerase: DJ533_15105.
Step 14: D-Ribulose 5-phosphate => D-Ribulose 1,5-bisphosphate. Reaction R01523. No gene is listed for this step.

Further reactions:
(S)-Malate <=> Pyruvate + CO2. (S)-Malate + NADP+ <=> Pyruvate + CO2 + NADPH + H+ (R00216, EC 1.1.1.40). Catalysed by malate dehydrogenase (oxaloacetate-decarboxylating)(NADP+): DJ533_12930.

Modules complete in this genome:
CAM (Crassulacean acid metabolism), dark (M00168)
